Organism: Penicillium nalgiovense. Proteins placed by automatic annotation (unreviewed entries).

Sub-pathway: sulfite from sulfate
Step 1 of 3: sulfate adenylyltransferase (EC 2.7.7.4); adenylyl-sulfate kinase (EC 2.7.1.25). Genes: MET3 (PENNAL_c0056G07848, A0A1V6XTH2)
  sulfate + ATP + H(+) = adenosine 5'-phosphosulfate + diphosphate [RHEA:18133]
  adenosine 5'-phosphosulfate + ATP = 3'-phosphoadenylyl sulfate + ADP + H(+) [RHEA:24152]
Step 2 of 3: adenylyl-sulfate kinase (EC 2.7.1.25). Genes: PENNAL_c0003G11480 (A0A1V6Z5L1)
  adenosine 5'-phosphosulfate + ATP = 3'-phosphoadenylyl sulfate + ADP + H(+) [RHEA:24152]

Pathway: hydrogen sulfide biosynthesis (sulfur metabolism) in Penicillium nalgiovense.
